Purine biosynthesis in Isoptericola variabilis 225

Genome GCF_000215105.1 (Actinomycetota); 17 of 20 orthologous groups present.

- PurF, Glutamine phosphoribosylpyrophosphate amidotransferase (COG0034; EC 2.4.2.14): ISOVA_RS01740 (WP_013837542.1, 515 aa)
- PurD, Phosphoribosylamine-glycine ligase (COG0151; EC 6.3.4.13): ISOVA_RS01565 (WP_013837510.1, 436 aa)
- PurN, Folate-dependent phosphoribosylglycinamide formyltransferase (COG0299; EC 2.1.2.2): ISOVA_RS03840 (WP_013837942.1, 214 aa)
- PurU, Formyltetrahydrofolate hydrolase (COG0788; EC 3.5.1.10): ISOVA_RS03925 (WP_233275941.1, 298 aa)
- PurL1, Phosphoribosylformylglycinamidine (FGAM) synthase, synthetase domain (COG0046; EC 6.3.5.3): ISOVA_RS01700 (WP_013837534.1, 781 aa)
- PurL2, Phosphoribosylformylglycinamidine (FGAM) synthase, glutamine amidotransferase domain (COG0047; EC 6.3.5.3): ISOVA_RS01595 (WP_013837515.1, 239 aa)
- PurS, Phosphoribosylformylglycinamidine (FGAM) synthase, PurS subunit (COG1828; EC 6.3.5.3): ISOVA_RS01590 (WP_013837514.1, 86 aa)
- PurM, Phosphoribosylaminoimidazole (AIR) synthetase (COG0150; EC 6.3.3.1): ISOVA_RS01745 (WP_013837543.1, 368 aa)
- PurK, Phosphoribosylaminoimidazole carboxylase (NCAIR synthetase) (COG0026; EC 6.3.4.18): ISOVA_RS12170 (WP_081474870.1, 420 aa)
- PurE, Phosphoribosylcarboxyaminoimidazole (NCAIR) mutase (COG0041; EC 5.4.99.18): ISOVA_RS12165 (WP_013839521.1, 180 aa)
- PurC, Phosphoribosylaminoimidazole-succinocarboxamide (SAICAR) synthase (COG0152; EC 6.3.2.6): ISOVA_RS01575 (WP_013837511.1, 319 aa)
- PurB, Adenylosuccinate lyase (COG0015; EC 4.3.2.2): ISOVA_RS01010 (WP_013837405.1, 465 aa), ISOVA_RS01195 (WP_041294730.1, 491 aa)
- PurH, Phosphoribosylaminoimidazolecarboxamide formyltransferase (AICAR transformylase) (COG0138; EC 2.1.2.3): ISOVA_RS03850 (WP_013837944.1, 544 aa)
- PurA, Adenylosuccinate synthase (COG0104; EC 6.3.4.4): ISOVA_RS01560 (WP_013837509.1, 430 aa)
- GuaB, IMP dehydrogenase/GMP reductase (COG0516; EC 1.1.1.205): ISOVA_RS03610 (WP_013837896.1, 504 aa), ISOVA_RS03630 (WP_013837900.1, 374 aa), ISOVA_RS08900 (WP_013838904.1, 482 aa)
- GuaA1, GMP synthase, glutamine amidotransferase domain (COG0518; EC 6.3.5.2): ISOVA_RS03720 (WP_013837918.1, 532 aa), ISOVA_RS13095 (WP_013839696.1, 248 aa), ISOVA_RS13645 (WP_013839803.1, 244 aa)
- GuaA2, GMP synthase, PP-ATPase domain/subunit (COG0519; EC 6.3.5.2): ISOVA_RS03720 (WP_013837918.1, 532 aa)
Not found in this genome: PurT (COG0027), PurP (COG1759), PurO (COG3363)
